Organism: Tripterygium wilfordii
Source: MapMan bin assignment (PLAZA 5.0)

Nicotinate N-methyltransferase (1):
TWI53G1443

MapMan bin: Coenzyme metabolism > NAD/NADP biosynthesis > NAD homeostasis
Identifier: 7.9.6
Parent bin: Coenzyme metabolism > NAD/NADP biosynthesis
Child terms with annotated genes: Coenzyme metabolism > NAD/NADP biosynthesis > NAD homeostasis > nicotinate N-methyltransferase (1)
